Lipid metabolism > fatty acid biosynthesis > citrate shuttle > cytosolic NAD-dependent malate dehydrogenase
Utricularia gibba, MapMan bin assignment (PLAZA 5.0)

Identifier: 5.1.1.3
Parent bin: Lipid metabolism > fatty acid biosynthesis > citrate shuttle

Genes assigned to this bin (2):
- unitig_32.g10842
- unitig_748.g8309
